# Propanoate metabolism - Oceanirhabdus sp. W0125-5
KEGG pathway ocw00640
Organism: Oceanirhabdus sp. W0125-5 (Prokaryotes > Bacteria > Clostridia > Oceanirhabdus)
Derived from the reference map by orthology, which does not show that the pathway is active here.
Only part of this genome's gene assignments is listed here.
Class: Metabolism > Carbohydrate metabolism

Reactions:
* Propanoyl-CoA <=> Propenoyl-CoA. Electron-transferring flavoprotein + Propanoyl-CoA <=> Reduced electron-transferring flavoprotein + Propenoyl-CoA (R04432, EC 1.3.8.1). Catalysed by butyryl-CoA dehydrogenase: OW730_07315.
* Propanoyl-CoA => 2-Oxobutanoate. 2 Oxidized ferredoxin + 2-Oxobutanoate + CoA <=> 2 Reduced ferredoxin + Propanoyl-CoA + CO2 + 2 H+ (R01199, EC 1.2.7.1). Catalysed by pyruvate ferredoxin oxidoreductase alpha subunit: OW730_13290; pyruvate ferredoxin oxidoreductase beta subunit: OW730_13295; pyruvate ferredoxin oxidoreductase delta subunit: OW730_13285; pyruvate ferredoxin oxidoreductase gamma subunit: OW730_13280.
* Propanoyl phosphate <=> Propanoyl-CoA. Propanoyl-CoA + Orthophosphate <=> Propanoyl phosphate + CoA (R00921, EC 2.3.1.8). Catalysed by phosphate acetyltransferase: pta (OW730_01025), pta (OW730_13940).
* 2-Oxobutanoate <=> Propanoyl-CoA. 2-Oxobutanoate + CoA <=> Propanoyl-CoA + Formate (R06987, EC 2.3.1.54). Catalysed by formate C-acetyltransferase: pflB (OW730_00705), pflB (OW730_24055).
* Enzyme N6-(dihydrolipoyl)lysine => Enzyme N6-(lipoyl)lysine. Enzyme N6-(dihydrolipoyl)lysine + NAD+ <=> Enzyme N6-(lipoyl)lysine + NADH + H+ (R07618, EC 1.8.1.4). Catalysed by dihydrolipoyl dehydrogenase: lpdA (OW730_22385).
* beta-Alanine <=> 3-Oxopropanoate. beta-Alanine + 2-Oxoglutarate <=> 3-Oxopropanoate + L-Glutamate (R00908, EC 2.6.1.19). Catalysed by 4-aminobutyrate aminotransferase: OW730_26010.
* Acetyl-CoA => Malonyl-CoA. ATP + Acetyl-CoA + HCO3- <=> ADP + Orthophosphate + Malonyl-CoA (R00742, EC 6.4.1.2). Catalysed by acetyl-CoA carboxylase, biotin carboxylase subunit: OW730_02455; acetyl-CoA carboxylase carboxyl transferase subunit beta: accD (OW730_02460); acetyl-CoA carboxylase biotin carboxyl carrier protein: accB (OW730_02445).
